traumatin and (Z)-3-hexen-1-yl acetate biosynthesis

Organism: Salvia miltiorrhiza Bunge
Source: RedsageCyc enzyme list, placed on PMN pathways by enzyme name (computationally predicted pathway/genome database)

Reaction steps:
1. dioxygen + α-linolenate => 13(S)-HPOTE (EC 1.13.11.12; RXN-1321)
   enzyme: linolenate 13S-lipoxygenase, encoded by SMIL_00027821, SMIL_00007321, SMIL_00013199, SMIL_00007851
2. 13(S)-HPOTE => (9Z)-12-oxo-dodec-9-enoate + (Z)-3-hexanal (EC 4.2.1.M19, 4.2.1.M17; RXN-1345)
   enzyme: 13-HPOTE lyase, encoded by SMIL_00024698
3. (Z)-3-hexanal => (E)-2-hexenal (RXN-1346; spontaneous)
4. (E)-2-hexenal + NADPH + H+ => (E)-2-hexenol + NADP+ (EC 1.1.1.2; RXN-12299)
   enzyme: trans-2-hexenal reductase, encoded by SMIL_00020650, SMIL_00011206, SMIL_00026982, SMIL_00021770, SMIL_00002913, SMIL_00002915, SMIL_00030277, SMIL_00014430, SMIL_00018264
5. (Z)-3-hexanal + NADH + H+ => (Z)-hex-3-en-ol + NAD+ (RXN-1347)
   no enzyme is linked to this step in the database
   follows step 2
6. acetyl-CoA + (Z)-hex-3-en-ol => (3Z)-hex-3-en-1-yl acetate + coenzyme A (EC 2.3.1.195; RXN-11852)
   no enzyme is linked to this step in the database
7. linoleate + dioxygen => (13S)-HPODE (EC 1.13.11.12; LIPOXYGENASE-RXN)
   enzyme: linoleate 13S-lipoxygenase, encoded by SMIL_00027821, SMIL_00007321, SMIL_00013199, SMIL_00007851
8. (13S)-HPODE => (9Z)-12-oxo-dodec-9-enoate + 1-hexanal (EC 4.2.1.M19, 4.2.1.M17; HYDROHEX-RXN)
   enzyme: 13-HPODE lyase, encoded by SMIL_00024698
9. (9Z)-12-oxo-dodec-9-enoate => traumatin (RXN-1349)
   no enzyme is linked to this step in the database
   follows step 2

Genes (14): SMIL_00027821, SMIL_00007321, SMIL_00013199, SMIL_00007851, SMIL_00024698, SMIL_00020650, SMIL_00011206, SMIL_00026982, SMIL_00021770, SMIL_00002913, SMIL_00002915, SMIL_00030277, SMIL_00014430, SMIL_00018264

Identifier: PWY-5410
Synonyms: 13-lipoxygenase and 13-hydroperoxide lyase pathway; 13-LOX and 13-HPL pathway
Pathway class: Fatty Acid Derivative Biosynthesis
Evidence in the reference record: experimental
References: PMID 1221977, 11828481, 7567995, 9701595

Summary (from the reference record of this pathway):
Lipoxygenases (LOX) are ubiquitous enzymes in eukaryotes. Depending on the positional specificities, they are further classified as 9-LOX and 13-LOX, converting poly unsaturated fatty acids to 9-hydroperoxides and 13-hydroperoxides, respectively. In plants, most reported LOXs are 13-LOXs, which is important in the biosynthesis of the plant hormone jasmonic acid (jasmonic acid biosynthesis). The hydroperoxide intermediates can be converted to aldehydes and oxoacids by hydroperoxide lyases (HPL). HPLs are divided into two groups, 9-HPL and 13-HPL, depending on their substrate preferences, either being 9-hydroperoxides, or 13-hydroperoxides. 13-HPL activity has been detected in many plants. It leads to the biosynthesis of the regulatory molecule traumatin (12-oxo-trans-10-dodecenoate). In addition, the aldehydes and alcohols produced by 13-HPL give the flavors and tastes to plants, such as the cucumber odor.
